One subsystem of 2027290.27 (emmamglass/ProbioticsAndWomensHealth), a genome-scale metabolic model of Providencia huaxiensis: 12 reactions and 22 genes.
The model file names no subsystems; reactions are grouped by the subsystem or pathway that their identifiers have in BiGG, VMH, KEGG or MetaCyc, so a group may be only a fragment of its pathway.
Gene identifiers with a prefix, such as prq:CYG50_10320, appear to be sequence matches in KEGG and can belong to other species.

- Q + Succinate <=> Fumarate + QH2 in the cytosol. Complex_II (EC 1.3.5.1), encoded by prq:CYG50_10320 or prq:CYG50_19475 or prg:RB151_038460 or prq:CYG50_10315 or prq:CYG50_10325 or prq:CYG50_19460 or lpx:ASU28_14005 or prq:CYG50_19465 or aak:AA2016_6611 or pala:CO695_18525.
- L-Malate <=> H2O + Fumarate in the cytosol. Fumarate Hydratase (EC 4.2.1.2), encoded by prq:CYG50_19205 or prq:CYG50_05060.
- ATP + CoA + Succinate <=> ADP + Phosphate + Succinyl-CoA in the cytosol. Succinate Thiokinase (EC 6.2.1.5), encoded by prq:CYG50_10295 or ffo:FFONT_0364 or prq:CYG50_10300.
- Succinyl-CoA + Dihydrolipoamide-E <=> S-Succinyldihydrolipoamide-E + CoA in the cytosol. 2-oxoacid dehydrogenase family protein (EC 2.3.1.61), encoded by prq:CYG50_10305.
- 3-Carboxy-1-hydroxypropyl-ThPP + Enzyme N6-(lipoyl)lysine <=> S-Succinyldihydrolipoamide-E + TPP in the cytosol. 2-oxoglutarate dehydrogenase E1 component, putative / oxoglutarate decarboxylase, putative / alpha-ketoglutaric dehydrogenase, putative (EC 1.2.4.2), encoded by prq:CYG50_10310.
- 2-Oxoglutarate + TPP + H+ => 3-Carboxy-1-hydroxypropyl-ThPP + CO2 in the cytosol. 2-Oxoglutarate Dehydrogenase E1 Component, Putative / Oxoglutarate Decarboxylase, Putative / Alpha-Ketoglutaric Dehydrogenase, Putative (EC 1.2.4.2), encoded by prq:CYG50_10310.
- NAD + L-Malate <=> NADH + Oxaloacetate + H+ in the cytosol. Malate Dehydrogenase (Nad) (EC 1.1.1.299, 1.1.1.37), encoded by prq:CYG50_18105.
- H2O + Acetyl-CoA + Oxaloacetate => CoA + H+ + Citrate in the cytosol. Citrate Synthase (EC 2.3.3.1, 2.3.3.16, 2.3.3.3), encoded by prq:CYG50_10335.
- Citrate <=> H2O + cis-Aconitate in the cytosol. Aconitate Hydratase (EC 4.2.1.3, 4.2.1.4), encoded by prq:CYG50_04930 or prq:CYG50_22725.
- cis-Aconitate + H2O <=> Isocitrate in the cytosol. Aconitate Hydratase, Cytoplasmic, Putative / Citrate Hydro-Lyase/Aconitase, Putative (EC 4.2.1.3), encoded by prq:CYG50_04930 or prq:CYG50_22725.
- Isocitrate + NADP <=> NADPH + H+ + Oxalosuccinate in the cytosol. Isocitrate:Nadp+ Oxidoreductase (EC 1.1.1.42), encoded by prq:CYG50_03400.
- Oxalosuccinate + H+ => CO2 + 2-Oxoglutarate in the cytosol. IDH (ambiguous) (EC 1.1.1.42, 4.1.1.-), encoded by prq:CYG50_03400.

Subsystem: Citrate cycle (TCA cycle)